MapMan bin: Phytohormone action > signalling peptides > NCRP (non-cysteine-rich-peptide) category > PIP/PIPL-peptide activity > PIP/PIPL-precursor polypeptide
Species: Olea europaea
Database: MapMan bin assignment (PLAZA 5.0)
Identifier: 11.10.1.1.1
Parent bin: Phytohormone action > signalling peptides > NCRP (non-cysteine-rich-peptide) category > PIP/PIPL-peptide activity

Genes assigned to this bin (18):
Oeu011599.1, Oeu013263.1, Oeu013265.1, Oeu013267.1, Oeu016586.1, Oeu016604.1, Oeu016605.1, Oeu020217.1, Oeu020810.1, Oeu023771.1, Oeu025047.1, Oeu029526.1, Oeu034174.1, Oeu040922.1, Oeu043118.1, Oeu060173.1, Oeu060178.1, Oeu061362.1
